Organism: Zoysia japonica ssp. nagirizaki
Source: MapMan bin assignment (PLAZA 5.0)

Genes assigned to this bin (1):
- Zjn_sc00041.1.g01110.1.sm.mkhc

MapMan bin: Cell cycle organisation > DNA replication > elongation > DNA polymerase epsilon complex > non-catalytic component Dpb4
Identifier: 13.2.3.3.3
Parent bin: Cell cycle organisation > DNA replication > elongation > DNA polymerase epsilon complex
